L-histidine biosynthesis in Gymnodinialimonas ceratoperidinii

Class: Amino-acid biosynthesis. Proteins placed by automatic annotation (unreviewed entries).

Sub-pathway: L-histidine from 5-phospho-alpha-D-ribose 1-diphosphate
Step 1 of 9: ATP phosphoribosyltransferase (EC 2.4.2.17). Genes: hisG (KYE46_15725, A0A8F6YCI5)
  1-(5-phospho-beta-D-ribosyl)-ATP + diphosphate = 5-phospho-alpha-D-ribose 1-diphosphate + ATP [RHEA:18473]
Step 2 of 9: phosphoribosyl-ATP diphosphatase (EC 3.6.1.31). Genes: hisE (KYE46_08465, A0A8F6YEH1)
  1-(5-phospho-beta-D-ribosyl)-ATP + H2O = 1-(5-phospho-beta-D-ribosyl)-5'-AMP + diphosphate + H(+) [RHEA:22828]
Step 3 of 9: phosphoribosyl-AMP cyclohydrolase (EC 3.5.4.19); phosphoribosyl-ATP diphosphatase (EC 3.6.1.31). Genes: hisI (KYE46_11210, A0A8F6TTN8)
  1-(5-phospho-beta-D-ribosyl)-5'-AMP + H2O = 1-(5-phospho-beta-D-ribosyl)-5-[(5-phospho-beta-D-ribosylamino)methylideneamino]imidazole-4-carboxamide [RHEA:20049]
  1-(5-phospho-beta-D-ribosyl)-ATP + H2O = 1-(5-phospho-beta-D-ribosyl)-5'-AMP + diphosphate + H(+) [RHEA:22828]
Step 4 of 9: 1-(5-phosphoribosyl)-5-[(5-phosphoribosylamino)methylideneamino]imidazole-4-carboxamide isomerase (EC 5.3.1.16). Genes: hisA (KYE46_08485, A0A8F6TYG4)
  1-(5-phospho-beta-D-ribosyl)-5-[(5-phospho-beta-D-ribosylamino)methylideneamino]imidazole-4-carboxamide = 5-[(5-phospho-1-deoxy-D-ribulos-1-ylimino)methylamino]-1-(5-phospho-beta-D-ribosyl)imidazole-4-carboxamide [RHEA:15469]
Step 5 of 9: imidazole glycerol-phosphate synthase (EC 4.3.2.10). Genes: hisF (KYE46_08470, A0A8F6YC58)
  5-[(5-phospho-1-deoxy-D-ribulos-1-ylimino)methylamino]-1-(5-phospho-beta-D-ribosyl)imidazole-4-carboxamide + L-glutamine = D-erythro-1-(imidazol-4-yl)glycerol 3-phosphate + 5-amino-1-(5-phospho-beta-D-ribosyl)imidazole-4-carboxamide + L-glutamate + H(+) [RHEA:24793]
Step 5 of 9: imidazole glycerol-phosphate synthase (EC 4.3.2.10); glutaminase (EC 3.5.1.2). Genes: hisH (KYE46_08500, A0A8F6U074)
  5-[(5-phospho-1-deoxy-D-ribulos-1-ylimino)methylamino]-1-(5-phospho-beta-D-ribosyl)imidazole-4-carboxamide + L-glutamine = D-erythro-1-(imidazol-4-yl)glycerol 3-phosphate + 5-amino-1-(5-phospho-beta-D-ribosyl)imidazole-4-carboxamide + L-glutamate + H(+) [RHEA:24793]
  L-glutamine + H2O = L-glutamate + NH4(+) [RHEA:15889]
Step 6 of 9: imidazoleglycerol-phosphate dehydratase (EC 4.2.1.19). Genes: hisB (KYE46_08505, A0A8F6TYV8)
  D-erythro-1-(imidazol-4-yl)glycerol 3-phosphate = 3-(imidazol-4-yl)-2-oxopropyl phosphate + H2O [RHEA:11040]
Step 7 of 9: histidinol-phosphate transaminase (EC 2.6.1.9). Genes: hisC (KYE46_15330, A0A8F6YA72)
  L-histidinol phosphate + 2-oxoglutarate = 3-(imidazol-4-yl)-2-oxopropyl phosphate + L-glutamate [RHEA:23744]
Step 9 of 9: histidinol dehydrogenase (EC 1.1.1.23). Genes: hisD (KYE46_07910, A0A8F6YED9)
  L-histidinol + 2 NAD(+) + H2O = L-histidine + 2 NADH + 3 H(+) [RHEA:20641]
